Organism: Polynucleobacter aenigmaticus. Proteins placed by automatic annotation (unreviewed entries).

Sub-pathway: protoheme from protoporphyrin-IX
Step 1 of 1: protoporphyrin ferrochelatase (EC 4.98.1.1); coproporphyrin ferrochelatase (EC 4.99.1.9). Genes: hemH (CBI30_00410, A0A254Q590)
  heme b + 2 H(+) = protoporphyrin IX + Fe(2+) [RHEA:22584]
  Fe-coproporphyrin III + 2 H(+) = coproporphyrin III + Fe(2+) [RHEA:49572]

Pathway: protoheme biosynthesis (porphyrin-containing compound metabolism) in Polynucleobacter aenigmaticus.
